Klebsiella ornithinolytica GY22PK023
====================================

Carbohydrate-active enzymes of this genome, by CAZy family (locus or protein name [GenBank protein]).
Taxonomy ID: 54291
Lineage: cellular organisms; Bacteria; Pseudomonadati; Pseudomonadota; Gammaproteobacteria; Enterobacterales; Enterobacteriaceae; Klebsiella
Glycoside Hydrolases (GH) in 69 proteins; GlycosylTransferases (GT) in 48 proteins; Polysaccharide Lyases (PL) in 3 proteins; Carbohydrate Esterases (CE) in 5 proteins; Carbohydrate-Binding Modules (CBM) in 11 proteins

GH1
  P6N31_20930 [XKX84777.1]
  P6N31_13525 [XKX83437.1]
  P6N31_00980 [XKX85978.1]
  P6N31_14750 [XKX83658.1]
  P6N31_02610 [XKX86273.1]
  P6N31_15910 [XKX83864.1]
  P6N31_17135 (AscB) [XKX84089.1]
GH2
  P6N31_12545 (EbgA) [XKX88078.1]
  P6N31_21895 [XKX84954.1]
GH3
  P6N31_17175 (BglX) [XKX84096.1]
  P6N31_24685 [XKX85460.1]
  P6N31_25600 (NagZ) [XKX85631.1]
GH4
  P6N31_09500 [XKX87515.1]
  P6N31_07500 [XKX87162.1]
  P6N31_06865 [XKX87043.1]
  P6N31_09860 [XKX87575.1]
  P6N31_24855 [XKX85493.1]
GH5
  P6N31_22290 [XKX85027.1]
GH8
  P6N31_10575 (BcsZ) [XKX87706.1]
  P6N31_10525 [XKX87696.1]
GH13
  P6N31_10310 [XKX87658.1]
  P6N31_06855 (TreC) [XKX87041.1]
  P6N31_18470 (AmyA) [XKX84331.1]
GH18
  P6N31_25025 [XKX85527.1]
GH20
  P6N31_06835 [XKX87037.1]
GH23
  P6N31_19130 (EmtA) [XKX84451.1]
  P6N31_15605 (MltF) [XKX88351.1]
  P6N31_13175 (MltC) [XKX88320.1]
  P6N31_07785 [XKX87217.1]
  P6N31_05705 (SltY) [XKX86840.1]
GH23+CBM50+CBM50
  P6N31_04555 (MltD) [XKX86631.1]
GH24
  P6N31_03075 [XKX88216.1]
  P6N31_00150 [XKX85823.1]
  P6N31_21660 [XKX84910.1]
GH31
  P6N31_00950 [XKX85972.1]
GH32
  P6N31_02595 [XKX86271.1]
  P6N31_13930 [XKX83508.1]
GH36
  P6N31_12295 [XKX88033.1]
  P6N31_08955 [XKX87416.1]
GH37
  P6N31_10635 [XKX87718.1]
  P6N31_19175 [XKX84460.1]
GH39
  P6N31_17600 [XKX84175.1]
GH42
  P6N31_03555 [XKX86443.1]
  P6N31_07030 [XKX87076.1]
GH43
  P6N31_05105 [XKX86727.1]
GH43+CBM91
  P6N31_06520 [XKX86984.1]
  P6N31_06655 [XKX87003.1]
GH53
  P6N31_03560 [XKX86444.1]
GH63
  P6N31_12520 (YgjK) [XKX88073.1]
GH77
  P6N31_11135 (MalQ) [XKX87814.1]
GH78
  P6N31_23160 [XKX85186.1]
GH88
  P6N31_13040 [XKX88168.1]
GH102
  P6N31_14150 (MltA) [XKX83545.1]
GH103
  P6N31_14830 (MltB) [XKX83674.1]
GH105
  P6N31_18635 [XKX84359.1]
GH108
  P6N31_18270 [XKX84294.1]
GH127
  P6N31_10220 [XKX87642.1]
GH154
  P6N31_13030 [XKX88166.1]
GH186
  P6N31_25810 (MdoG) [XKX85670.1]
  P6N31_23585 [XKX85262.1]
GHnc
  P6N31_22125 [XKX84998.1]
  P6N31_10315 [XKX87659.1]
  P6N31_24490 [XKX85422.1]
GT2
  P6N31_17665 [XKX84186.1]
  P6N31_17655 [XKX84184.1]
  P6N31_10565 (BcsA) [XKX87704.1]
  P6N31_10505 (BcsA) [XKX87693.1]
  P6N31_25805 (MdoH) [XKX85669.1]
  P6N31_10775 (ArnC) [XKX87744.1]
  P6N31_10105 [XKX87620.1]
  P6N31_10040 [XKX87607.1]
  P6N31_04340 [XKX86594.1]
  P6N31_10850 [XKX87759.1]
  P6N31_10030 [XKX87605.1]
GT4
  P6N31_10045 [XKX87608.1]
  P6N31_17575 [XKX84170.1]
  P6N31_10050 [XKX87609.1]
  P6N31_17660 [XKX84185.1]
  P6N31_17595 [XKX84174.1]
  P6N31_17570 [XKX84169.1]
GT4+GT2
  P6N31_26625 [XKX88574.1]
GT5
  P6N31_11095 (GlgA) [XKX87806.1]
GT9
  P6N31_25090 [XKX88447.1]
  P6N31_10085 (RfaF) [XKX87616.1]
  P6N31_10065 [XKX87612.1]
  P6N31_10080 (RfaC) [XKX87615.1]
  P6N31_10055 (RfaQ) [XKX87610.1]
GT19
  P6N31_04705 (LpxB) [XKX86653.1]
GT20
  P6N31_18620 (OtsA) [XKX84356.1]
GT26
  P6N31_08520 (WecG) [XKX87341.1]
GT28
  P6N31_05205 (MurG) [XKX86747.1]
GT30
  P6N31_10035 (WaaA) [XKX87606.1]
GT35
  P6N31_11100 (GlgP) [XKX87807.1]
  P6N31_11130 (MalP) [XKX87813.1]
GT51
  P6N31_11975 (MtgA) [XKX87973.1]
  P6N31_11230 (MrcA) [XKX87833.1]
  P6N31_15785 (PbpC) [XKX83839.1]
  P6N31_22590 (fragment) [XKX85081.1]
  P6N31_04860 (MrcB) [XKX86682.1]
GT56
  P6N31_08530 [XKX87343.1]
GT73
  P6N31_10075 [XKX87614.1]
GT83
  P6N31_10790 (ArnT) [XKX87747.1]
GT84+GH189+GH94
  P6N31_23665 [XKX85277.1]
GT111+GT8
  P6N31_17645 [XKX84182.1]
GT119
  P6N31_01820 (MrdB) [XKX86126.1]
  P6N31_05210 (FtsW) [XKX86748.1]
GT120
  P6N31_08525 (WzyE) [XKX87342.1]
GT121
  P6N31_10070 [XKX87613.1]
GTnc
  P6N31_28125 [XKX88753.1]
PL9
  P6N31_09310 [XKX87478.1]
PL22
  P6N31_13940 [XKX83510.1]
  P6N31_13905 [XKX83503.1]
CE4
  P6N31_26165 (PuuE) [XKX85733.1]
CE8
  P6N31_01260 [XKX86034.1]
CE9
  P6N31_12310 (NagA) [XKX88036.1]
  P6N31_01670 (NagA) [XKX86104.1]
CE11
  P6N31_05175 (LpxC) [XKX86741.1]
CBM34+GH13
  P6N31_03990 (MalZ) [XKX86528.1]
CBM41+CBM48+GH13
  P6N31_04875 (PulA) [XKX86685.1]
CBM48+GH13
  P6N31_11085 (GlgX) [XKX87804.1]
  P6N31_11080 (GlgB) [XKX87803.1]
CBM50
  P6N31_14570 (NlpD) [XKX83623.1]
  P6N31_13595 (ActS) [XKX83450.1]
  P6N31_18725 (MepM) [XKX84377.1]